A KEGG organism pathway
Organism: Bifidobacterium aquikefiricola (Prokaryotes > Bacteria > Actinomycetota > Bifidobacterium)
The steps and any description are KEGG's general ones. This genome's genes are matched to them by orthology.
Only part of this genome's gene assignments is listed here.

Reactions
- 1,4-Dihydroxy-2-naphthoate + all-trans-Polyprenyl diphosphate => Demethylmenaquinol. all-trans-Polyprenyl diphosphate + 1,4-Dihydroxy-2-naphthoate <=> Demethylmenaquinol + Diphosphate + CO2 (R10757, EC 2.5.1.74). Catalysed by 1,4-dihydroxy-2-naphthoate polyprenyltransferase: menA (QN215_03150).

The pathway described above: Ubiquinone and other terpenoid-quinone biosynthesis - Bifidobacterium aquikefiricola
KEGG pathway baqk00130
Class: Metabolism > Metabolism of cofactors and vitamins
